L-tryptophan degradation via kynurenine pathway in Nakamurella multipartita DSM 44233

Class: Amino-acid degradation. Proteins placed by automatic annotation (unreviewed entries).

Sub-pathway: L-kynurenine from L-tryptophan
Step 1 of 2: tryptophan 2,3-dioxygenase (EC 1.13.11.11). Genes: kynA (Namu_0590, C8X829)
  L-tryptophan + O2 = N-formyl-L-kynurenine [RHEA:24536]
